Pathway: D-Amino acid metabolism - Vibrio neptunius
KEGG pathway vnp00470
Organism: Vibrio neptunius (Prokaryotes > Bacteria > other Gammaproteobacteria > Vibrio)
The steps and any description are KEGG's general ones. This genome's genes are matched to them by orthology.
Only part of this genome's gene assignments is listed here.
Class: Metabolism > Metabolism of other amino acids

Reactions
  D-Histidine => (2S)-2-Amino-4-{[(1R)-1-carboxy-2-(1H-imidazol-4-yl)ethyl]amino}butanoate. S-Adenosyl-L-methionine + D-Histidine <=> (2S)-2-Amino-4-{[(1R)-1-carboxy-2-(1H-imidazol-4-yl)ethyl]amino}butanoate + 5'-Methylthioadenosine (R12341, EC 2.5.1.152). Catalysed by histidine 2-aminobutanoyltransferase: KW548_09015.
  L-Arginine <=> D-Arginine (R00567, EC 5.1.1.10). Catalysed by amino-acid racemase: alr (KW548_08390).
  L-Alanine <=> D-Alanine (R00401, EC 5.1.1.1). Catalysed by alanine racemase: alr (KW548_00420), alr (KW548_10425).
  L-Glutamine <=> D-Glutamine (R00579, EC 5.1.1.10). Catalysed by amino-acid racemase: alr.
  D-Glutamine => D-Glutamate. D-Glutamine + H2O <=> D-Glutamate + Ammonia (R01579, EC 3.5.1.2). Catalysed by glutaminase: glsB (KW548_03945).
  D-Glutamate => UDP-N-acetylmuramoyl-L-alanyl-D-glutamate. ATP + UDP-N-acetylmuramoyl-L-alanine + D-Glutamate <=> ADP + Orthophosphate + UDP-N-acetylmuramoyl-L-alanyl-D-glutamate (R02783, EC 6.3.2.9). Catalysed by UDP-N-acetylmuramoylalanine--D-glutamate ligase: murD (KW548_04980).
  D-Glutamate => N-Acetyl-D-glutamate. D-Glutamate + Acetyl-CoA <=> N-Acetyl-D-glutamate + CoA (R13096, EC 2.3.1.-). Catalysed by D-glutamate N-acetyltransferase: KW548_18525.
  L-Glutamate <=> D-Glutamate (R00260, EC 5.1.1.3). Catalysed by glutamate racemase: murI (KW548_02930).
  L-Serine <=> D-Serine (R00589, EC 5.1.1.10). Catalysed by amino-acid racemase: alr.
  D-Serine <=> Pyruvate. D-Serine <=> Pyruvate + Ammonia (R00221, EC 4.3.1.18). Catalysed by D-serine dehydratase: KW548_24485.
  L-Ornithine <=> D-Ornithine (R00672, EC 5.1.1.10). Catalysed by amino-acid racemase: alr.
  D-Phenylalanine => Phenylpyruvate. D-Phenylalanine + H2O + Quinone <=> Phenylpyruvate + Ammonia + Hydroquinone (R01374, EC 1.4.5.1). Catalysed by D-amino-acid dehydrogenase: KW548_14995.
  L-Cysteine <=> D-Cysteine (R00903, EC 5.1.1.10). Catalysed by amino-acid racemase: alr.
  D-Threonine <=> Acetaldehyde + Glycine. D-Threonine <=> Glycine + Acetaldehyde (R08195, EC 4.1.2.42). Catalysed by D-threonine aldolase: KW548_20795.
  LL-2,6-Diaminoheptanedioate <=> meso-2,6-Diaminoheptanedioate (R02735, EC 5.1.1.7). Catalysed by diaminopimelate epimerase: dapF (KW548_02710).
  meso-2,6-Diaminoheptanedioate => L-Lysine. meso-2,6-Diaminoheptanedioate <=> L-Lysine + CO2 (R00451, EC 4.1.1.20). Catalysed by diaminopimelate decarboxylase: lysA (KW548_02705).
  L-Lysine <=> D-Lysine (R00460, EC 5.1.1.10). Catalysed by amino-acid racemase: alr.
